7,8-dihydroneopterin triphosphate biosynthesis in Mycobacterium heckeshornense

Class: Cofactor biosynthesis. Proteins placed by automatic annotation (unreviewed entries).

Sub-pathway: 7,8-dihydroneopterin triphosphate from GTP
Step 1 of 1: GTP cyclohydrolase I (EC 3.5.4.16). Genes: folE (MHEC_03940, A0A2G8BFI2), MHEC_37730 (A0A7R7TZ75)
  GTP + H2O = 7,8-dihydroneopterin 3'-triphosphate + formate + H(+) [RHEA:17473]
